A KEGG organism pathway
Organism: Capnocytophaga gingivalis (Prokaryotes > Bacteria > Bacteroidota > Capnocytophaga)
The steps and any description are KEGG's general ones. This genome's genes are matched to them by orthology.

## Interactions and regulation (reference wiring, genes placed by orthology)
- Key: -> activation, -| inhibition, => induced expression, =| repressed expression, --- binding, -+- dissociation, ..> indirect effect, -/- lost interaction, ... state change.
- Orthophosphate is linked to CGC50_01705 [phoR] (relation type not given)
- CGC50_01705 [phoR] -> CGC50_09915 [phoB1] (phosphorylation)
- CGC50_09915 [phoB1] => CGC50_00990 [ALP]

## Genes
- CGC50_01705: two-component sensor histidine kinase [K07636; EC 2.7.13.3]
- CGC50_09915: DNA-binding response regulator [K07658]
- CGC50_00990: alkaline phosphatase [K01077; EC 3.1.3.1]
- CGC50_00005: chromosomal replication initiation protein DnaA [K02313]
- CGC50_05180: peptidase M15 [K08641; EC 3.4.13.22]
- CGC50_08390: anaerobic C4-dicarboxylate transporter [K07792]
- CGC50_06695: glutamine synthetase type III [K01915; EC 6.3.1.2]
- rpoN (CGC50_00955): RNA polymerase sigma-54 factor [K03092]
- CGC50_09640: glutaminase [K01425; EC 3.5.1.2]
- CGC50_12020: cytochrome C oxidase Cbb3 [K15862; EC 7.1.1.9]
- CGC50_12015: CcoQ/FixQ family Cbb3-type cytochrome c oxidase assembly chaperone [K00407]
- CGC50_12010: cytochrome C oxidase subunit III [K00406]
- CGC50_09805: transporter [K12340]
- CGC50_05465: transporter [K12340]
- CGC50_06315: transporter [K12340]
- CGC50_01605: UDP-N-acetylglucosamine 2-epimerase (non-hydrolyzing) [K01791; EC 5.1.3.14]
- CGC50_09700: glycosyl hydrolase family 5 [K01179; EC 3.2.1.4]

This pathway is Two-component system - Capnocytophaga gingivalis.
KEGG pathway cgh02020
Class: Environmental Information Processing > Signal transduction
